A KEGG organism pathway
Organism: Leptotrichia alba (Prokaryotes > Bacteria > Fusobacteriota > Leptotrichia)
Derived from the reference map by orthology, which does not show that the pathway is active here.
Only part of this genome's gene assignments is listed here.

Genes:
- AB8B28_00500: 16S ribosomal RNA [K01977]
- rplA (AB8B28_02530): large subunit ribosomal protein L1 [K02863]
- rplJ (AB8B28_02525): large subunit ribosomal protein L10 [K02864]
- rplK (AB8B28_02535): large subunit ribosomal protein L11 [K02867]
- rplN (AB8B28_01005): large subunit ribosomal protein L14 [K02874]
- rplO (AB8B28_01050): large subunit ribosomal protein L15 [K02876]
- rplP (AB8B28_00990): large subunit ribosomal protein L16 [K02878]
- rplQ (AB8B28_02105): large subunit ribosomal protein L17 [K02879]
- rplR (AB8B28_01035): large subunit ribosomal protein L18 [K02881]
- rplT (AB8B28_05445): large subunit ribosomal protein L20 [K02887]
- rplU (AB8B28_06345): large subunit ribosomal protein L21 [K02888]
- rplV (AB8B28_00980): large subunit ribosomal protein L22 [K02890]
- rplW (AB8B28_00965): large subunit ribosomal protein L23 [K02892]
- rplX (AB8B28_01010): large subunit ribosomal protein L24 [K02895]
- rpmA (AB8B28_06335): large subunit ribosomal protein L27 [K02899]
- rpmB (AB8B28_10850): large subunit ribosomal protein L28 [K02902]
- rpmC (AB8B28_00995): large subunit ribosomal protein L29 [K02904]
- rplC (AB8B28_00955): large subunit ribosomal protein L3 [K02906]
- rpmD (AB8B28_01045): large subunit ribosomal protein L30 [K02907]
- rpmF (AB8B28_08830): large subunit ribosomal protein L32 [K02911]
- rpmG (AB8B28_02555): large subunit ribosomal protein L33 [K02913]
- rpmH (AB8B28_11940): large subunit ribosomal protein L34 [K02914]
- rpmI (AB8B28_05440): large subunit ribosomal protein L35 [K02916]
- rpmJ (AB8B28_02080): large subunit ribosomal protein L36 [K02919]
- rplE (AB8B28_01015): large subunit ribosomal protein L5 [K02931]
- rplL (AB8B28_02520): large subunit ribosomal protein L7/L12 [K02935]
- rplI (AB8B28_03630): large subunit ribosomal protein L9 [K02939]
- AB8B28_10340: S1 RNA-binding domain-containing protein [K02945]
- rpsK (AB8B28_02090): small subunit ribosomal protein S11 [K02948]
- rpsL (AB8B28_00930): small subunit ribosomal protein S12 [K02950]
- rpsM (AB8B28_02085): small subunit ribosomal protein S13 [K02952]
- rpsN (AB8B28_01020): small subunit ribosomal protein S14 [K02954]
- rpsO (AB8B28_08475): small subunit ribosomal protein S15 [K02956]
- rpsP (AB8B28_03530): small subunit ribosomal protein S16 [K02959]
- rpsQ (AB8B28_01000): small subunit ribosomal protein S17 [K02961]
- rpsR (AB8B28_00815): small subunit ribosomal protein S18 [K02963]
- rpsS (AB8B28_00975): small subunit ribosomal protein S19 [K02965]
- rpsB (AB8B28_03865): small subunit ribosomal protein S2 [K02967]
- rpsC (AB8B28_00985): small subunit ribosomal protein S3 [K02982]
- rpsD (AB8B28_02095): small subunit ribosomal protein S4 [K02986]
- rpsE (AB8B28_01040): small subunit ribosomal protein S5 [K02988]
- rpsF (AB8B28_00805): small subunit ribosomal protein S6 [K02990]
- rpsG (AB8B28_00935): small subunit ribosomal protein S7 [K02992]
- rpsH (AB8B28_01025): small subunit ribosomal protein S8 [K02994]
- rpsI (AB8B28_07875): small subunit ribosomal protein S9 [K02996]

This pathway is Ribosome - Leptotrichia alba.
KEGG pathway lala03010
Class: Genetic Information Processing > Translation
